One subsystem of EMBL GEMs Cellulomonas iranensis NBRC 101100 JCM 18110, a genome-scale metabolic model of Cellulomonas iranensis NBRC 101100 JCM 18110: 3 reactions and 3 genes.
The model file names no subsystems; reactions are grouped by the subsystem or pathway that their identifiers have in BiGG, VMH, KEGG or MetaCyc, so a group may be only a fragment of its pathway.

1. Pyruvate carboxylase, EC 6.4.1.1
   ATP + Bicarbonate + Pyruvate -> ADP + H+ + Oxaloacetate + Phosphate  (cytosol)
   Genes: WP_082739771.1

2. Pyruvate dehydrogenase (dihydrolipoamide dehydrogenase) reversible, EC 1.8.1.4
   NAD+ + Dihydrolipoamide -> H+ + NADH + Lipoamide  (cytosol)
   Genes: WP_070320445.1 and WP_082739703.1

3. Oxoglutarate dehydrogenase (lipoamide), EC 1.2.4.2
   2-Oxoglutarate + H+ + Lipoamide <-> CO2 + S Succinyldihydrolipoamide  (cytosol)

Subsystem: TCA cycle